Ethanolamine degradation in Acetobacter aceti

Class: Amine and polyamine degradation. Proteins placed by automatic annotation (unreviewed entries).

Member: ethanolamine ammonia-lyase (EC 4.3.1.7). Genes: eutB (A0U92_01625, A0A1U9KD22), eutC (A0U92_01620, A0A1U9KD72)
  ethanolamine = acetaldehyde + NH4(+) [RHEA:15313]
